L-rhamnose metabolism in Candidatus Pantoea floridensis

Class: Carbohydrate metabolism. Proteins placed by automatic annotation (unreviewed entries).

Member: L-rhamnose mutarotase (EC 5.1.3.32). Genes: rhaM (SAMN06273570_4035, A0A286BZM9)
  alpha-L-rhamnose = beta-L-rhamnose [RHEA:25584]
